AGORA2 Gemmiger formicilis ERR1204047: Folate metabolism
Organism: Gemmiger formicilis ERR1204047
9 reactions and 5 genes.
Reactions are grouped by the subsystem they have in other AGORA2 strains.

reaction | equation | compartment | EC | gene rule | PMID
dihydrofolate synthase | ATP + Dihydropteroate + L-glutamate → ADP + 7,8-Dihydrofolate + H+ + phosphate | cytoplasm | 6.3.2.12 | ERR1204047.contigs.RAST.CDS.2521 and ERR1204047.contigs.RAST.CDS.2521 | -
tetrahydrofolate NADP oxidoreductase, reversed | Folate + H+ + 2 NADPH → 2 NADP+ + 5,6,7,8-Tetrahydrofolate | cytoplasm | 1.5.1.3 | - | -
TetrahydrofolateL-glutamate gamma-ligase (ADP-forming) | ATP + L-glutamate + 5,6,7,8-Tetrahydrofolate → ADP + H+ + phosphate + Tetrahydrofolyl-[Glu](2) | cytoplasm | 6.3.2.17 | ERR1204047.contigs.RAST.CDS.2521 and ERR1204047.contigs.RAST.CDS.2521 | -
Formate-Tetrahydrofolate Ligase | ATP + Formate + 5,6,7,8-Tetrahydrofolate → 10-Formyltetrahydrofolate + ADP + phosphate | cytoplasm | 6.3.2.17 | ERR1204047.contigs.RAST.CDS.2579 | -
Folylpolyglutamate Synthetase (10Fthf) | 10-Formyltetrahydrofolate + ATP + 4 L-glutamate → 10-formyltetrahydrofolate-[Glu](5) + ADP + 3 H2O + H+ + phosphate | cytoplasm | 6.3.2.17 | ERR1204047.contigs.RAST.CDS.2521 and ERR1204047.contigs.RAST.CDS.2521 | -
Methenyltetrahydrofolate Cyclohydrolase | H2O + 5,10-Methenyltetrahydrofolate ⇌ 10-Formyltetrahydrofolate + H+ | cytoplasm | 3.5.4.9 | ERR1204047.contigs.RAST.CDS.2579 or (ERR1204047.contigs.RAST.CDS.1678 and ERR1204047.contigs.RAST.CDS.1678) | -
5-Formethyltetrahydrofolate Cyclo-Ligase | 5-formyltetrahydrofolate(2-) + ATP → ADP + 5,10-Methenyltetrahydrofolate + phosphate | cytoplasm | 6.3.3.2 | ERR1204047.contigs.RAST.CDS.2411 | -
Methylenetetrahydrofolate Dehydrogenase (NADP) | 5,10-Methylenetetrahydrofolate + NADP+ ⇌ 5,10-Methenyltetrahydrofolate + NADPH | cytoplasm | 1.5.1.5 | ERR1204047.contigs.RAST.CDS.1678 and ERR1204047.contigs.RAST.CDS.1678 | -
methylenetetrahydrofolate reductase NADPH2 | 5-Methyltetrahydrofolate + NADP+ ⇌ 2 H+ + 5,10-Methylenetetrahydrofolate + NADPH | cytoplasm | 1.5.1.20 | ERR1204047.contigs.RAST.CDS.2786 | -